Pathway: Endocytosis - Frankliniella occidentalis (western flower thrips)
KEGG pathway foc04144
Organism: Frankliniella occidentalis (western flower thrips) (Eukaryotes > Animals > Insects > other Insecta)
The steps and any description are KEGG's general ones. This genome's genes are matched to them by orthology.
Class: Cellular Processes > Transport and catabolism

Interactions and regulation (reference wiring, genes placed by orthology)
  Key: -> activation, -| inhibition, => induced expression, =| repressed expression, --- binding, -+- dissociation, ..> indirect effect, -/- lost interaction, ... state change.
  EndoA/EndoB --- Egfr/113215199 [FGFR3]/113202214 [IGF1R]
  the complex of lqf + Eps-15 --- Egfr/113215199 [FGFR3]/113202214 [IGF1R]
  Nedd4 group (Nedd4, elgi, Smurf, Su(dx), 113207599 [MDM2], 113213546 [TRAF6]) ubiquitinates Egfr/113215199 [FGFR3]/113202214 [IGF1R]
  Vps45 --- Rbsn-5
  Rbsn-5 --- Past1/113211914 [EHD1]
  Past1/113211914 [EHD1] --- Rip11
  Rip11 --- Rab11
  113214531 [CHMP7] --- shrb
  shrb --- ALiX
  Chmp1 --- the complex of Vps4/113204233 [VPS4] + Vta1; Vps2/CHMP2B
  Vps4/113204233 [VPS4] --- Vta1
  Hrs --- Stam
  Mvb12 --- ALiX

Genes
  PIP5K59B (113203325): 1-phosphatidylinositol-4-phosphate 5-kinase [K00889; EC 2.7.1.68]
  Gprk1 (113204646): G protein-coupled receptor kinase 1 [K00910; EC 2.7.11.15]
  Pld (113203563): phospholipase D1/2 [K01115; EC 3.1.4.4]
  shi (113205132): dynamin isoform X1 [K01528; EC 3.6.5.5]
  113213546: TNF receptor-associated factor 6 isoform X1 [K03175; EC 2.3.2.27]
  113203079: major heat shock 70 kDa protein Ab [K03283]
  113203442: heat shock 70 kDa protein cognate 4-like isoform X1 [K03283]
  113209969: heat shock 70 kDa protein II-like [K03283]
  113209973: heat shock-related 70 kDa protein 2-like [K03283]
  113209977: heat shock 70 kDa protein-like [K03283]
  113209982: uncharacterized protein LOC113209982 [K03283]
  113210394: heat shock 70 kDa protein II-like [K03283]
  113211471: LOW QUALITY PROTEIN: heat shock protein 68-like [K03283]
  113211856: putative heat shock 70 kDa protein 7 [K03283]
  113213145: heat shock 70 kDa protein cognate 4 [K03283]
  113213410: heat shock 70 kDa protein-like [K03283]
  113213412: heat shock 70 kDa protein-like [K03283]
  113213464: heat shock protein hsp-1 [K03283]
  113213513: heat shock 70 kDa protein II [K03283]
  113213756: heat shock-related 70 kDa protein 2-like [K03283]
  113214574: heat shock 70 kDa protein-like [K03283]
  113214575: heat shock 70 kDa protein II-like [K03283]
  113215039: chaperone protein DnaK-like [K03283]
  113215789: heat shock 70 kDa protein II-like [K03283]
  113207123: partitioning defective protein 3 [K04237]
  Egfr (113209899): epidermal growth factor receptor [K04361; EC 2.7.10.1]
  113205835: cdc42 homolog isoform X1 [K04393]
  Cdc42 (113210737): cdc42 homolog [K04393]
  krz (113212098): beta-arrestin [K04439]
  Rho1 (113207028): ras-like GTP-binding protein Rho1 isoform X1 [K04513]
  Chc (113213253): clathrin heavy chain [K04646]
  babo (113202415): TGF-beta receptor type-1 [K04674; EC 2.7.11.30]
  Smurf (113205595): E3 ubiquitin-protein ligase SMURF2 isoform X1 [K04678; EC 2.3.2.26]
  Sara (113206333): MAD, mothers against decapentaplegic interacting protein [K04679]
  Stam (113217493): signal transducing adaptor molecule [K04705]
  113202214: insulin-like growth factor 1 receptor isoform X2 [K05087; EC 2.7.10.1]
  113215199: fibroblast growth factor receptor homolog 1-like isoform X1 [K05094; EC 2.7.10.1]
  Su(dx) (113215068): E3 ubiquitin-protein ligase Su(dx) [K05633; EC 2.3.2.26]
  Src64B (113203114): tyrosine-protein kinase Src [K05704; EC 2.7.10.2]
  Arpc5 (113217369): actin related protein 2/3 complex, subunit 5 [K05754]
  Arpc4 (113214464): actin related protein 2/3 complex, subunit 4 [K05755]
  113202046: actin related protein 2/3 complex, subunit 3 [K05756]
  Arpc1 (113217530): actin related protein 2/3 complex, subunit 1A/1B [K05757]
  Arpc2 (113218412): actin related protein 2/3 complex, subunit 2 [K05758]
  aPKC (113215920): atypical protein kinase C iota type [K06069; EC 2.7.11.13]
  par-6 (113202188): partitioning defective protein 6 [K06093]
  113207599: E3 ubiquitin-protein ligase Mdm2 [K06643; EC 2.3.2.27]
  Rab35 (113217571): ras-related protein Rab-35 [K07876]
  Rab5 (113206862): ras-related protein Rab-5C [K07888, K07889]
  113205677: ras-related protein rab7-like isoform X1 [K07897; EC 3.6.5.2]
  113210387: ras-related protein rab7 [K07897; EC 3.6.5.2]
  Rab8 (113202695): ras-related protein Rab-8A [K07901]
  Rab10 (113217862): ras-related protein Rab-10 [K07903]
  Rab11 (113214902): ras-related protein Rab-11A [K07904]
  Arf79F (113208930): ADP-ribosylation factor 1 [K07937]
  Arf102F (113212696): ADP-ribosylation factor 2 [K07939]
  Arf51F (113212484): ADP-ribosylation factor 6 [K07941]
  Gprk2 (113202394): G protein-coupled receptor kinase [K08291; EC 2.7.11.16]
  cpa (113212128): F-actin-capping protein subunit alpha [K10364]
  cpb (113202693): F-actin-capping protein subunit beta [K10365]
  Khc (113208739): kinesin heavy chain [K10396; EC 5.6.1.3]
  Nedd4 (113212990): E3 ubiquitin-protein ligase Nedd-4 isoform X1 [K10591; EC 2.3.2.26]
  EndoA (113208209): endophilin-A [K11247]
  EndoB (113216021): endophilin-B1 [K11248]
  113210327: AP-2 complex subunit alpha [K11824]
  AP-2mu (113208732): AP-2 complex subunit mu-1 [K11826]
  AP-2sigma (113210556): AP-2 complex subunit sigma-1 [K11827]
  113211701: STAM-binding protein isoform X1 [K11866; EC 3.4.19.12]
  elgi (113208497): E3 ubiquitin-protein ligase NRDP1 isoform X1 [K11981; EC 2.3.2.27]
  Hrs (113210226): hepatocyte growth factor-regulated tyrosine kinase substrate [K12182]
  TSG101 (113209288): tumor susceptibility gene 101 protein isoform X2 [K12183]
  Vps28 (113214579): vacuolar protein sorting-associated protein 28 homolog [K12184]
  Vsp37A (113210829): vacuolar protein sorting-associated protein 37A isoform X1 [K12185]
  Vps37B (113215069): vacuolar protein sorting-associated protein 37B [K12185]
  Mvb12 (113209327): ESCRT-I complex subunit MVB12 [K12186]
  lsn (113204494): vacuolar-sorting protein SNF8 [K12188]
  Vps25 (113204722): vacuolar protein-sorting-associated protein 25 [K12189]
  Vps36 (113207307): vacuolar protein-sorting-associated protein 36 isoform X1 [K12190]
  Vps2 (113212658): charged multivesicular body protein 2a [K12191]
  CHMP2B (113213286): charged multivesicular body protein 2b-B [K12192]
  Vps24 (113210785): charged multivesicular body protein 3 [K12193]
  shrb (113204705): charged multivesicular body protein 4b [K12194]
  Vps20 (113203247): charged multivesicular body protein 6 [K12195]
  113204233: uncharacterized protein LOC113204233 [K12196]
  Vps4 (113213822): vacuolar protein sorting-associated protein 4 [K12196]
  Chmp1 (113203086): charged multivesicular body protein 1b [K12197]
  Vta1 (113207850): vacuolar protein sorting-associated protein VTA1 [K12199]
  ALiX (113215192): programmed cell death 6-interacting protein [K12200]
  lqf (113206078): epsin [K12471]
  Eps-15 (113206873): epidermal growth factor receptor substrate 15 [K12472]
  Dab (113213093): disabled homolog 2 [K12475]
  Vps45 (113202669): vacuolar protein sorting-associated protein 45 [K12479]
  Rbpn-5 (113208183): Rab GTPase-binding effector protein 1 [K12480]
  Rbsn-5 (113204991): rabenosyn-5 [K12481]
  113208194: RUN and FYVE domain-containing protein 1/2 [K12482]
  113211914: EH domain-containing protein 1 [K12483]
  Past1 (113216490): EH domain-containing protein 3 [K12483]
  Rip11 (113202445): Rab11 family-interacting protein 1/2/5 [K12484]
  113206482: Rab11 family-interacting protein 3/4 [K12485]
  113208350: stromal membrane-associated protein [K12486]
  Git (113211818): G protein-coupled receptor kinase interactor 2 [K12487]
  Asap (113207192): Arf-GAP with SH3 domain, ANK repeat and PH domain-containing protein [K12488]
  CenB1A (113213957): arf-GAP with coiled-coil, ANK repeat and PH domain-containing protein 2 [K12489]
  113208815: Arf-GAP with GTPase, ANK repeat and PH domain-containing protein 1/3/4/5/6/9/11 [K12491]
  ArfGAP1 (113216670): ADP-ribosylation factor GTPase-activating protein 1 [K12492]
  ArfGAP3 (113203113): ADP-ribosylation factor GTPase-activating protein 2/3 [K12493]
  Efa6 (113213122): PH and SEC7 domain-containing protein [K12494]
  siz (113202456): IQ motif and SEC7 domain-containing protein [K12495]
  Amph (113208848): amphiphysin [K12562]
  113214531: charged multivesicular body protein 7 [K15053]
  Arp2 (127748705): actin-related protein 2 isoform X1 [K17260]
  Snx1 (113205995): sorting nexin-1/2 [K17917]
  Snx3 (113203881): sorting nexin-3/12 [K17918]
  113205366: sorting nexin-4 [K17919]
  Snx6 (113215314): sorting nexin-5/6/32 [K17920]
  step (113207142): cytohesin [K18441]
  Sec71 (113209619): brefeldin A-inhibited guanine nucleotide-exchange protein [K18442]
  garz (113211328): Golgi-specific brefeldin A-resistance guanine nucleotide exchange factor 1 [K18443]
  113218071: WASH complex subunit 1 [K18461]
  113205568: WASH complex subunit 2 [K18462]
  CCDC53 (113208337): WASH complex subunit 3 [K18463]
  Strump (113203202): WASH complex subunit 5 [K18464]
  SWIP (113204808): WASH complex subunit 4 [K18465]
  Vps26 (113204920): vacuolar protein sorting-associated protein 26A/B [K18466]
  Vps29 (113208791): vacuolar protein sorting-associated protein 29 [K18467]
  Vps35 (113208693): vacuolar protein sorting-associated protein 35 [K18468]
  Arp3 (113212249): actin-related protein 3 [K18584]
  113203738: spartin [K19366]
  113206658: maspardin [K19367]
  Ist1 (113212686): vacuolar protein sorting-associated protein IST1 [K19476]
